Gluconeogenesis in Pomatorhinus ruficollis

Class: Carbohydrate biosynthesis. Proteins placed by automatic annotation (unreviewed entries).

Member: phosphoenolpyruvate carboxykinase (GTP) (EC 4.1.1.32). Genes: Pck1 (PORRUF_R10520, A0A7L4J068)
  oxaloacetate + GTP = phosphoenolpyruvate + GDP + CO2 [RHEA:10388]
  L-seryl-[protein] + GTP = O-phospho-L-seryl-[protein] + GDP + H(+) [RHEA:64020]
Member: glucose-6-phosphatase (EC 3.1.3.9). Genes: G6pc2 (PORRUF_R11065, A0A7L4IG26)
  D-glucose 6-phosphate + H2O = D-glucose + phosphate [RHEA:16689]
Member: triose-phosphate isomerase (EC 5.3.1.1); methylglyoxal synthase (EC 4.2.3.3). Genes: Tpi1 (PORRUF_R01759, A0A7L4J548)
  D-glyceraldehyde 3-phosphate = dihydroxyacetone phosphate [RHEA:18585]
  dihydroxyacetone phosphate = methylglyoxal + phosphate [RHEA:17937]
